L-rhamnose metabolism in Lichenibacterium minor

Class: Carbohydrate metabolism. Proteins placed by automatic annotation (unreviewed entries).

Member: L-rhamnose mutarotase (EC 5.1.3.32). Genes: rhaM (D3273_18695, A0A4Q2U5T6)
  alpha-L-rhamnose = beta-L-rhamnose [RHEA:25584]
